abscisic acid biosynthesis

Organism: Zea mays Oh7B
Source: MaizeGDB_E2P2_Oh7B E2P2 pathway table (computationally predicted pathway/genome database)

Identifier: PWY-695
Synonyms: ABA synthesis
Pathway class: Abscisic Acid Biosynthesis
Linked pathways: 2-cis-abscisate -> abscisic acid degradation to phaseic acid -> abscisic acid degradation by glucosylation
Expected taxonomic range: Embryophyta
Evidence in the reference record: experimental
References: PMID 15862093, 12692318

Summary (from the reference record of this pathway):
Abscisic acid was initially thought to induce abscission of leaves. Now, however, abscission is known to be regulated by ethylene. Accumulation of ABA during seed development has been associated with maturation of the seed, development of desiccation tolerance and suppression of vivipary. Rapid increases of ABA has also been linked to water stress-induced closure of stomata. (Buchanan et al, Biochemistry and Molecular Biology of Plants).

Reactions in order:
1. violaxanthin => trans-neoxanthin (EC 5.3.99.9; RXN1F-155)
   no enzyme is linked to this step in the database
2. trans-neoxanthin => 9'-cis-neoxanthin (EC 5.2.1; RXN-8074)
   no enzyme is linked to this step in the database
3. 9'-cis-neoxanthin + dioxygen => 2-cis,4-trans-xanthoxin + (3S,5R,6R)-3,5-dihydroxy-6,7-didehydro-5,6-dihydro-12'-apo-β-caroten-12'-al (EC 1.13.11.51; RXN-698)
   enzyme: 9-cis-epoxycarotenoid dioxygenase, encoded by Zm00038ab025200, Zm00038ab033180, Zm00038ab051870, Zm00038ab120010, Zm00038ab129490, Zm00038ab137500, Zm00038ab142970, Zm00038ab143630, Zm00038ab191010, Zm00038ab222560, Zm00038ab256880, Zm00038ab300340, Zm00038ab306930, Zm00038ab316850, Zm00038ab349520, Zm00038ab384460, Zm00038ab391650
4. 2-cis,4-trans-xanthoxin + NAD+ => (+)-cis-abscisic aldehyde + NADH + H+ (EC 1.1.1.288; 1.1.1.288-RXN)
   enzyme: xanthoxin dehydrogenase, encoded by Zm00038ab014540, Zm00038ab173310, Zm00038ab215860, Zm00038ab413410
5. (+)-cis-abscisic aldehyde + H2O + dioxygen => H+ + 2-cis-abscisate + hydrogen peroxide (EC 1.2.3.14; 1.2.3.14-RXN)
   no enzyme is linked to this step in the database

Genes (21): Zm00038ab025200, Zm00038ab033180, Zm00038ab051870, Zm00038ab120010, Zm00038ab129490, Zm00038ab137500, Zm00038ab142970, Zm00038ab143630, Zm00038ab191010, Zm00038ab222560, Zm00038ab256880, Zm00038ab300340, Zm00038ab306930, Zm00038ab316850, Zm00038ab349520, Zm00038ab384460, Zm00038ab391650, Zm00038ab014540, Zm00038ab173310, Zm00038ab215860, Zm00038ab413410
